DTTP biosynthesis in Paraburkholderia ribeironis

Class: Pyrimidine metabolism. Proteins placed by automatic annotation (unreviewed entries).

Member: thymidylate synthase (EC 2.1.1.45). Genes: thyA (BN2475_250018, A0A1N7RYC0)
  dUMP + (6R)-5,10-methylene-5,6,7,8-tetrahydrofolate = 7,8-dihydrofolate + dTMP [RHEA:12104]
